Organism: Claviceps purpurea 20.1. Proteins placed by automatic annotation (unreviewed entries).

Other members. Genes: CPUR_03955 (M1VVU0), CPUR_05053 (M1VWF9), CPUR_00159 (M1W1D2), CPUR_02509 (M1W3U5), CPUR_00011 (M1W492), CPUR_07451 (M1W4J0), CPUR_00377 (M1W4V1), CPUR_04383 (M1W6K6), CPUR_05913 (M1W8T4), CPUR_00988 (M1WA67), CPUR_07159 (M1WAU2), CPUR_07169 (M1WAU7), CPUR_03791 (M1WEA9), CPUR_04207 (M1WET1), CPUR_04960 (M1WFP9), CPUR_08405 (M1WGE8), CPUR_07399 (M1WHX2)

Pathway: glycosylphosphatidylinositol-anchor biosynthesis (glycolipid biosynthesis) in Claviceps purpurea 20.1.
